L-arabinan degradation in Edaphosphingomonas haloaromaticamans

Class: Glycan metabolism. Proteins placed by automatic annotation (unreviewed entries).

Other members. Genes: abnB (BHE75_03442, A0A1S1HGT9)
